A KEGG organism pathway
Organism: Actinomyces israelii (Prokaryotes > Bacteria > Actinomycetota > Actinomyces)
Genes are placed on KEGG's reference pathway by orthology. The organism may not use every step.

[Reactions]
L-Aspartate => 4-Phospho-L-aspartate. ATP + L-Aspartate <=> ADP + 4-Phospho-L-aspartate (R00480, EC 2.7.2.4). Catalysed by aspartate kinase: lysC (NCTC12972_01796).
Pyruvate + L-Aspartate 4-semialdehyde => (2S,4S)-4-Hydroxy-2,3,4,5-tetrahydrodipicolinate. L-Aspartate 4-semialdehyde + Pyruvate <=> (2S,4S)-4-Hydroxy-2,3,4,5-tetrahydrodipicolinate + H2O (R10147, EC 4.3.3.7). Catalysed by 4-hydroxy-tetrahydrodipicolinate synthase: dapA_1 (NCTC12972_00511), dapA_2 (NCTC12972_01136).
(2S,4S)-4-Hydroxy-2,3,4,5-tetrahydrodipicolinate => 2,3,4,5-Tetrahydrodipicolinate. 2,3,4,5-Tetrahydrodipicolinate + NAD+ + H2O <=> (2S,4S)-4-Hydroxy-2,3,4,5-tetrahydrodipicolinate + NADH + H+ (R04198, EC 1.17.1.8). Catalysed by 4-hydroxy-tetrahydrodipicolinate reductase: dapB (NCTC12972_01138).
(2S,4S)-4-Hydroxy-2,3,4,5-tetrahydrodipicolinate => 2,3,4,5-Tetrahydrodipicolinate. 2,3,4,5-Tetrahydrodipicolinate + NADP+ + H2O <=> (2S,4S)-4-Hydroxy-2,3,4,5-tetrahydrodipicolinate + NADPH + H+ (R04199, EC 1.17.1.8). Catalysed by 4-hydroxy-tetrahydrodipicolinate reductase: dapB.

[Other genes on the map]
asd (NCTC12972_01795): Aspartate-semialdehyde dehydrogenase [K00133; EC 1.2.1.11]

The pathway described above: Monobactam biosynthesis - Actinomyces israelii
KEGG pathway air00261
Class: Metabolism > Biosynthesis of other secondary metabolites
